Clusters of the STRING functional association network
Organism: Francisella endosymbiont
Each line gives the genes, then the name.

tdh (L-threonine 3-dehydrogenase); A2G94_01940 (Isochorismatase); A2G94_02270 (Beta-fructofuranosidase); ORM38827.1 (Hypothetical protein); ORM38828.1 (Hypothetical protein); A2G94_02860 (MFS transporter); ORM39075.1 (Tryptophan repressor-binding protein); ORM39068.1 (Glucokinase); A2G94_04560 (23S rRNA (guanine(2445)-N(2))/(guanine(2069)-N(7))- methyltransferase); A2G94_05335 (Glycosyl transferase family 1); A2G94_05730 (rRNA methyltransferase); ORM38787.1 (Hypothetical protein); A2G94_07725 (Hypothetical protein) -> Mixed, incl. Starch and sucrose metabolism, and Import into cell
tdh (L-threonine 3-dehydrogenase); A2G94_04560 (23S rRNA (guanine(2445)-N(2))/(guanine(2069)-N(7))- methyltransferase); A2G94_05335 (Glycosyl transferase family 1); A2G94_05730 (rRNA methyltransferase); ORM38787.1 (Hypothetical protein) -> Mixed, incl. Import into cell, and Methyltransferase domain
A2G94_01940 (Isochorismatase); A2G94_02270 (Beta-fructofuranosidase); ORM38827.1 (Hypothetical protein); ORM38828.1 (Hypothetical protein); ORM39068.1 (Glucokinase); A2G94_07725 (Hypothetical protein) -> Starch and sucrose metabolism, and carboxyl-O-methyltransferase activity
lipB (NADH dehydrogenase); ORM39275.1 (Transcriptional regulator); ORM38659.1 (Lipoate--protein ligase); A2G94_04785 (Hypothetical protein); ORM38677.1 (MFS sugar transporter); ORM38679.1 (Hypothetical protein); ORM38680.1 (Isoprenoid biosynthesis protein); lipA (Lipoyl synthase) -> Mixed, incl. Protein lipoylation, and Sugar transport
erpA (Iron-sulfur cluster insertion protein ErpA); ORM39208.1 (Cysteine desulfurase); ORM39209.1 (Heme biosynthesis protein HemY); ORM39210.1 (Putative Fe-S cluster assembly protein SufT); ORM39309.1 (Amino acid transporter); ORM38981.1 (ferredoxin--NADP(+) reductase); ORM38982.1 (Hypothetical protein); ORM39077.1 (Hypothetical protein); A2G94_03565 (Catalyzes the formation of fumarate from malate); ORM39008.1 (ArsC family transcriptional regulator); A2G94_04245 (MFS transporter); A2G94_04315 (Hypothetical protein); sufC (ABC transporter ATP-binding protein); ORM38623.1 (Fe-S cluster assembly protein SufB); ORM38624.1 (SUF system Fe-S cluster assembly regulator); ORM38755.1 (5-formyltetrahydrofolate cyclo-ligase); ORM38756.1 (Cell division protein BolA); ORM38757.1 (Hypothetical protein); ORM38758.1 (Hypothetical protein); A2G94_06095 (Hypothetical protein); ORM38598.1 (Fe-S cluster assembly protein SufE); A2G94_06485 (ATP-dependent helicase); prfC (Peptide chain release factor 3); ORM38341.1 (Ferredoxin); ORM38346.1 (Hypothetical protein) -> Mixed, incl. Iron-sulfur cluster assembly, and SNARE associated Golgi protein
erpA (Iron-sulfur cluster insertion protein ErpA); ORM39208.1 (Cysteine desulfurase); ORM39209.1 (Heme biosynthesis protein HemY); ORM39210.1 (Putative Fe-S cluster assembly protein SufT); ORM39309.1 (Amino acid transporter); A2G94_04245 (MFS transporter); A2G94_04315 (Hypothetical protein); sufC (ABC transporter ATP-binding protein); ORM38623.1 (Fe-S cluster assembly protein SufB); ORM38624.1 (SUF system Fe-S cluster assembly regulator); ORM38755.1 (5-formyltetrahydrofolate cyclo-ligase); ORM38756.1 (Cell division protein BolA); ORM38757.1 (Hypothetical protein); ORM38758.1 (Hypothetical protein); A2G94_06095 (Hypothetical protein); ORM38598.1 (Fe-S cluster assembly protein SufE) -> Iron-sulfur cluster assembly, and SNARE associated Golgi protein
ORM39208.1 (Cysteine desulfurase); A2G94_04315 (Hypothetical protein); sufC (ABC transporter ATP-binding protein); ORM38623.1 (Fe-S cluster assembly protein SufB); ORM38624.1 (SUF system Fe-S cluster assembly regulator); ORM38598.1 (Fe-S cluster assembly protein SufE) -> Iron-sulfur cluster assembly complex, and Selenocompound metabolism
A2G94_04245 (MFS transporter); ORM38755.1 (5-formyltetrahydrofolate cyclo-ligase); ORM38756.1 (Cell division protein BolA); ORM38757.1 (Hypothetical protein); ORM38758.1 (Hypothetical protein) -> SNARE associated Golgi protein, and AAA domain
A2G94_03565 (Catalyzes the formation of fumarate from malate); ORM39008.1 (ArsC family transcriptional regulator); A2G94_06485 (ATP-dependent helicase); prfC (Peptide chain release factor 3); ORM38341.1 (Ferredoxin); ORM38346.1 (Hypothetical protein) -> Mixed, incl. 3Fe-4S, and Peptidoglycan binding
A2G94_00430 (Mechanosensitive ion channel protein MscS); ORM39185.1 (Thiamine pyrophosphokinase); ORM39187.1 (Type IV pili fiber building block protein); ORM38748.1 (Rossman fold protein, TIGR00730 family); ORM38749.1 (Hypothetical protein); ORM38373.1 (Hypothetical protein) -> Mixed, incl. Amine metabolic process, and lysyl-tRNA aminoacylation
A2G94_00270 (Bcr/CflA family drug resistance efflux transporter); ORM39205.1 (Amino acid transporter); A2G94_01420 (Aldehyde dehydrogenase); ORM39249.1 (Hypothetical protein); A2G94_01640 (Hypothetical protein); A2G94_01745 (MFS transporter); ORM39294.1 (Peptidylprolyl isomerase); feoB (Ferrous iron transporter B); A2G94_02900 (Cytochrome BD oxidase subunit I); ORM38910.1 (Hypothetical protein); ORM38911.1 (Hypothetical protein); ORM38912.1 (Hypothetical protein); ORM38913.1 (Hypothetical protein); ORM38914.1 (Hypothetical protein); ORM38915.1 (Hypothetical protein); ORM38916.1 (Hypothetical protein); A2G94_03400 (Phosphatidic acid phosphatase); A2G94_03450 (Hypothetical protein); A2G94_03735 (Hypothetical protein); ORM39036.1 (Amino acid permease); ORM39039.1 (Cation transporter); ORM38627.1 (Hypothetical protein); ORM38628.1 (Hypothetical protein); ORM38717.1 (Hypothetical protein); ORM38718.1 (Hypothetical protein); ORM38719.1 (Exodeoxyribonuclease VII large subunit); ORM38720.1 (Hypothetical protein); A2G94_06070 (tRNA-Gly); ORM38516.1 (Spermidine/putrescine ABC transporter substrate-binding protein); A2G94_06200 (Sulfurtransferase); A2G94_06520 (Thioesterase); A2G94_06895 (Nucleoside permease) -> Mixed, incl. beta-Lactam resistance, and Amino acid permease
A2G94_00270 (Bcr/CflA family drug resistance efflux transporter); ORM39205.1 (Amino acid transporter); A2G94_01745 (MFS transporter); ORM39294.1 (Peptidylprolyl isomerase); A2G94_02900 (Cytochrome BD oxidase subunit I); ORM38910.1 (Hypothetical protein); ORM38911.1 (Hypothetical protein); ORM38912.1 (Hypothetical protein); ORM38913.1 (Hypothetical protein); ORM38914.1 (Hypothetical protein); ORM38915.1 (Hypothetical protein); ORM38916.1 (Hypothetical protein); A2G94_03400 (Phosphatidic acid phosphatase); A2G94_03450 (Hypothetical protein); ORM39036.1 (Amino acid permease); ORM38717.1 (Hypothetical protein); ORM38718.1 (Hypothetical protein); ORM38719.1 (Exodeoxyribonuclease VII large subunit); ORM38720.1 (Hypothetical protein); A2G94_06520 (Thioesterase); A2G94_06895 (Nucleoside permease) -> Mixed, incl. beta-Lactam resistance, and Amino acid permease
A2G94_00270 (Bcr/CflA family drug resistance efflux transporter); A2G94_02900 (Cytochrome BD oxidase subunit I); ORM38910.1 (Hypothetical protein); ORM38911.1 (Hypothetical protein); ORM38912.1 (Hypothetical protein); ORM38913.1 (Hypothetical protein); ORM38914.1 (Hypothetical protein); ORM38915.1 (Hypothetical protein); ORM38916.1 (Hypothetical protein); A2G94_06520 (Thioesterase) -> AcrB/AcrD/AcrF family, and Sugar (and other) transporter
ORM38911.1 (Hypothetical protein); ORM38913.1 (Hypothetical protein); ORM38914.1 (Hypothetical protein); ORM38915.1 (Hypothetical protein); ORM38916.1 (Hypothetical protein) -> AcrB/AcrD/AcrF family
ORM39205.1 (Amino acid transporter); A2G94_03400 (Phosphatidic acid phosphatase); ORM39036.1 (Amino acid permease); ORM38717.1 (Hypothetical protein); ORM38718.1 (Hypothetical protein); ORM38719.1 (Exodeoxyribonuclease VII large subunit); ORM38720.1 (Hypothetical protein) -> Amino acid permease, and DNA catabolic process
A2G94_01420 (Aldehyde dehydrogenase); ORM39249.1 (Hypothetical protein); A2G94_01640 (Hypothetical protein); A2G94_03735 (Hypothetical protein); ORM39039.1 (Cation transporter) -> Cation efflux family, and Copper ion binding
A2G94_03845 (Type IV pili fiber building block protein); ORM38664.1 (Peptidase A24); A2G94_07830 (Peptidase M32); ORM38344.1 (Hypothetical protein); ORM38345.1 (Hypothetical protein) -> Protein of unknown function (DUF3568), and Inorganic anion transport
ORM39202.1 (Hypothetical protein); ORM39203.1 (Hypothetical protein); ORM38699.1 (Hypothetical protein); ORM38700.1 (Hypothetical protein); A2G94_06245 (Cupin) -> DNA alkylation, and Import into cell
rpsJ (30S ribosomal protein S10); rpsS (30S ribosomal protein S19); infA (Translation initiation factor IF-1); infC (Translation initiation factor IF-3); infB (Translation initiation factor IF-2) -> Initiation factor, and Small ribosomal subunit
rpoZ (DNA-directed RNA polymerase subunit omega); greA (Transcription elongation factor GreA); rpoH (RNA polymerase factor sigma-32); rpoD (RNA polymerase subunit sigma-70); rpoA (DNA-directed RNA polymerase subunit alpha); A2G94_06265 (tRNA-Leu); rho (Transcription termination factor Rho); nusG (Transcription termination/antitermination protein NusG); rpoB (DNA-directed RNA polymerase subunit beta); rpoC (DNA-directed RNA polymerase subunit beta) -> Transcription, DNA-templated
rpoZ (DNA-directed RNA polymerase subunit omega); rpoD (RNA polymerase subunit sigma-70); rpoA (DNA-directed RNA polymerase subunit alpha); A2G94_06265 (tRNA-Leu); rpoC (DNA-directed RNA polymerase subunit beta) -> RNA polymerase
truB (Pseudouridine synthase); ORM38366.1 (MFS transporter); rbfA (Ribosome-binding factor A); nusA (Transcription termination/antitermination protein NusA); rimP (Ribosome maturation factor) -> Ribosomal small subunit biogenesis, and tRNA pseudouridine synthesis
glyQ (4-alpha-glucanotransferase); A2G94_00290 (Hypothetical protein); argS (Alkaline phosphatase); serS (serine--tRNA ligase); glyS (glycine--tRNA ligase subunit beta); aspS (aspartate--tRNA ligase); lysS (lysine--tRNA ligase); valS (valine--tRNA ligase); gltX (glutamate--tRNA ligase); pyrG (CTP synthetase); cysS (cysteine--tRNA ligase); prmB (Ribosomal protein L3 N(5)-glutamine methyltransferase); ileS (isoleucine--tRNA ligase); metG (MFS sugar transporter); guaA (GMP synthetase); pheS (Hypothetical protein); pheT (phenylalanine--tRNA ligase subunit beta); leuS (Hypothetical protein); tyrS (tyrosine--tRNA ligase); pth (Class A beta-lactamase); ychF (GTP-binding protein YchF); proS (Disulfide bond formation protein DsbB); hisS (histidine--tRNA ligase); gatB (aspartyl/glutamyl-tRNA amidotransferase subunit B); gatA (aspartyl/glutamyl-tRNA amidotransferase subunit A); ORM38391.1 (glutamyl-tRNA amidotransferase) -> Aminoacyl-tRNA biosynthesis
A2G94_00290 (Hypothetical protein); argS (Alkaline phosphatase); serS (serine--tRNA ligase); aspS (aspartate--tRNA ligase); lysS (lysine--tRNA ligase); valS (valine--tRNA ligase); gltX (glutamate--tRNA ligase); pyrG (CTP synthetase); ileS (isoleucine--tRNA ligase); metG (MFS sugar transporter); guaA (GMP synthetase); pheS (Hypothetical protein); pheT (phenylalanine--tRNA ligase subunit beta); leuS (Hypothetical protein); tyrS (tyrosine--tRNA ligase); proS (Disulfide bond formation protein DsbB); hisS (histidine--tRNA ligase); gatB (aspartyl/glutamyl-tRNA amidotransferase subunit B); gatA (aspartyl/glutamyl-tRNA amidotransferase subunit A); ORM38391.1 (glutamyl-tRNA amidotransferase) -> Aminoacyl-tRNA biosynthesis
argS (Alkaline phosphatase); lysS (lysine--tRNA ligase); gltX (glutamate--tRNA ligase); ileS (isoleucine--tRNA ligase); metG (MFS sugar transporter); guaA (GMP synthetase); pheS (Hypothetical protein); pheT (phenylalanine--tRNA ligase subunit beta); leuS (Hypothetical protein); tyrS (tyrosine--tRNA ligase); proS (Disulfide bond formation protein DsbB) -> Aminoacyl-tRNA synthetase
gltX (glutamate--tRNA ligase); ileS (isoleucine--tRNA ligase); metG (MFS sugar transporter); leuS (Hypothetical protein); proS (Disulfide bond formation protein DsbB) -> aminoacyl-tRNA editing activity, and Putative tRNA binding domain
A2G94_00290 (Hypothetical protein); pyrG (CTP synthetase); gatB (aspartyl/glutamyl-tRNA amidotransferase subunit B); gatA (aspartyl/glutamyl-tRNA amidotransferase subunit A); ORM38391.1 (glutamyl-tRNA amidotransferase) -> glutaminyl-tRNA synthase (glutamine-hydrolyzing) activity, and Glutaminase activity
secA (Preprotein translocase subunit SecA); tgt (Isochorismatase); secD (Preprotein translocase subunit SecD); secF (Preprotein translocase subunit SecF); yidC (Protein translocase component YidC); secB (Preprotein translocase subunit SecB); secY (Preprotein translocase subunit SecY); ORM38407.1 (Preprotein translocase subunit SecG); ftsY (Signal recognition particle-docking protein FtsY); secE (Preprotein translocase subunit SecE); secB-2 (Amino acid transporter) -> Translocation
secA (Preprotein translocase subunit SecA); yidC (Protein translocase component YidC); secY (Preprotein translocase subunit SecY); ORM38407.1 (Preprotein translocase subunit SecG); secE (Preprotein translocase subunit SecE) -> Protein transporter activity
ORM39092.1 (Cold-shock protein); pnp (Polyribonucleotide nucleotidyltransferase); A2G94_01695 (Bcr/CflA family drug resistance efflux transporter); deaD (RNA helicase); A2G94_02615 (Glycosyl transferase); rph (Ribonuclease PH); A2G94_04120 (Alanine dehydrogenase); rne (Ribonuclease E); rnr (Delta 9 acyl-lipid fatty acid desaturase); rppH (Hypothetical protein) -> RNA catabolic process, and Basal transcription factors
pnp (Polyribonucleotide nucleotidyltransferase); A2G94_01695 (Bcr/CflA family drug resistance efflux transporter); rph (Ribonuclease PH); rne (Ribonuclease E); rnr (Delta 9 acyl-lipid fatty acid desaturase) -> Exoribonuclease activity, and mRNA catabolic process
A2G94_00490 (MFS transporter); guaB (IMP dehydrogenase); hflB (MFS transporter); ORM39250.1 (Hydrogen peroxide-inducible protein activator); ORM39251.1 (Peroxiredoxin); ORM39299.1 (Glutathione peroxidase); alaS (Hypothetical protein); ORM38813.1 (Molecular chaperone Hsp20); htpG (Molecular chaperone HtpG); ORM39031.1 (Hypothetical protein); A2G94_03800 (Hypothetical protein); ORM39035.1 (Superoxide dismutase); ORM38610.1 (Short-chain dehydrogenase); ORM38634.1 (Glutathione-disulfide reductase); hslV (ATP-dependent protease subunit HslV); hslU (ATP-dependent protease ATP-binding subunit HslU); engB (Transcription-repair coupling factor); ORM38688.1 (Protein tyrosine phosphatase); ORM38689.1 (Protease modulator HflC); ORM38690.1 (HflK protein); lon (Endopeptidase La); clpX (ATP-dependent Clp protease ATP-binding subunit ClpX); clpP (ATP-dependent Clp protease proteolytic subunit); A2G94_05305 (Cyanophycinase); dnaJ (Hypothetical protein); dnaK (Molecular chaperone DnaK); grpE (Nucleotide exchange factor GrpE); ORM38530.1 (Thiol reductase thioredoxin); groS (LysR family transcriptional regulator); groEL (Molecular chaperone GroEL); ORM38483.1 (Molecular chaperone DnaJ); clpB (SAM-dependent methyltransferase) -> Mixed, incl. Protein folding, and Cellular detoxification
guaB (IMP dehydrogenase); hflB (MFS transporter); alaS (Hypothetical protein); ORM38813.1 (Molecular chaperone Hsp20); htpG (Molecular chaperone HtpG); ORM39031.1 (Hypothetical protein); ORM38610.1 (Short-chain dehydrogenase); hslV (ATP-dependent protease subunit HslV); hslU (ATP-dependent protease ATP-binding subunit HslU); engB (Transcription-repair coupling factor); ORM38688.1 (Protein tyrosine phosphatase); ORM38689.1 (Protease modulator HflC); ORM38690.1 (HflK protein); lon (Endopeptidase La); clpX (ATP-dependent Clp protease ATP-binding subunit ClpX); clpP (ATP-dependent Clp protease proteolytic subunit); A2G94_05305 (Cyanophycinase); dnaJ (Hypothetical protein); dnaK (Molecular chaperone DnaK); grpE (Nucleotide exchange factor GrpE); groS (LysR family transcriptional regulator); groEL (Molecular chaperone GroEL); ORM38483.1 (Molecular chaperone DnaJ); clpB (SAM-dependent methyltransferase) -> Protein folding, and Protease
guaB (IMP dehydrogenase); alaS (Hypothetical protein); ORM38813.1 (Molecular chaperone Hsp20); htpG (Molecular chaperone HtpG); ORM39031.1 (Hypothetical protein); ORM38610.1 (Short-chain dehydrogenase); hslV (ATP-dependent protease subunit HslV); hslU (ATP-dependent protease ATP-binding subunit HslU); lon (Endopeptidase La); clpX (ATP-dependent Clp protease ATP-binding subunit ClpX); clpP (ATP-dependent Clp protease proteolytic subunit); A2G94_05305 (Cyanophycinase); dnaJ (Hypothetical protein); dnaK (Molecular chaperone DnaK); grpE (Nucleotide exchange factor GrpE); groS (LysR family transcriptional regulator); groEL (Molecular chaperone GroEL); ORM38483.1 (Molecular chaperone DnaJ); clpB (SAM-dependent methyltransferase) -> Protein folding, and Serine-type endopeptidase activity
guaB (IMP dehydrogenase); htpG (Molecular chaperone HtpG); hslV (ATP-dependent protease subunit HslV); hslU (ATP-dependent protease ATP-binding subunit HslU); lon (Endopeptidase La); clpX (ATP-dependent Clp protease ATP-binding subunit ClpX); clpP (ATP-dependent Clp protease proteolytic subunit); dnaJ (Hypothetical protein); dnaK (Molecular chaperone DnaK); grpE (Nucleotide exchange factor GrpE); groS (LysR family transcriptional regulator); groEL (Molecular chaperone GroEL); ORM38483.1 (Molecular chaperone DnaJ); clpB (SAM-dependent methyltransferase) -> Chaperone, and Serine protease
dnaJ (Hypothetical protein); dnaK (Molecular chaperone DnaK); grpE (Nucleotide exchange factor GrpE); groS (LysR family transcriptional regulator); groEL (Molecular chaperone GroEL); clpB (SAM-dependent methyltransferase) -> Protein folding chaperone, and Stress response
hslV (ATP-dependent protease subunit HslV); hslU (ATP-dependent protease ATP-binding subunit HslU); lon (Endopeptidase La); clpX (ATP-dependent Clp protease ATP-binding subunit ClpX); clpP (ATP-dependent Clp protease proteolytic subunit) -> Peptidase complex, and Serine protease
hflB (MFS transporter); engB (Transcription-repair coupling factor); ORM38688.1 (Protein tyrosine phosphatase); ORM38689.1 (Protease modulator HflC); ORM38690.1 (HflK protein) -> Prohibitin homologues, and Metalloprotease
A2G94_00490 (MFS transporter); ORM39299.1 (Glutathione peroxidase); A2G94_03800 (Hypothetical protein); ORM39035.1 (Superoxide dismutase); ORM38634.1 (Glutathione-disulfide reductase); ORM38530.1 (Thiol reductase thioredoxin) -> Cellular detoxification, and Oxidoreductase activity, acting on a sulfur group of donors
ORM39096.1 (DNA polymerase III subunit alpha); ORM39125.1 (DNA polymerase III subunit delta); mutM (DNA-formamidopyrimidine glycosylase); uvrA (ABC-ATPase UvrA); A2G94_01310 (Hypothetical protein); dnaQ (Hypothetical protein); ORM39258.1 (Replicative DNA helicase); dnaG (DNA primase); recF (Hypothetical protein); uvrC (Excinuclease ABC subunit C); A2G94_01885 (Hypothetical protein); ORM39305.1 (Hypothetical protein); dnaA (Chromosomal replication initiator protein DnaA); ORM38817.1 (DNA polymerase III subunit beta); A2G94_02490 (MFS transporter); recA (DNA recombination/repair protein RecA); recX (RecX family transcriptional regulator); ORM38868.1 (Single-stranded DNA-binding protein); dnaX (DNA polymerase III subunit gamma/tau); ORM38898.1 (DNA polymerase III subunit delta); priA (Primosomal protein N); A2G94_03035 (Cytochrome C biogenesis protein cycl); ORM39005.1 (ATP-dependent DNA helicase RecG); topA (Type IV pili glycosylation protein); ruvB (Holliday junction DNA helicase RuvB); A2G94_04385 (Succinylglutamate desuccinylase); ruvA (Holliday junction ATP-dependent DNA helicase RuvA); ruvC (Crossover junction endodeoxyribonuclease RuvC); uvrB (Excinuclease ABC subunit B); ORM38732.1 (Nucleoid-associated protein); recR (Recombination protein RecR); ORM38754.1 (5-formyltetrahydrofolate cyclo-ligase); recO (DNA repair protein RecO); ligA (Hypothetical protein); recD (Exodeoxyribonuclease V subunit alpha); recB (Exodeoxyribonuclease V subunit beta); recC (Hypothetical protein); ORM38528.1 (Recombination factor protein RarA); ung (Sugar-binding protein); polA (DNA polymerase I); uvrD (DNA-dependent helicase II); xerD (Site-specific tyrosine recombinase XerD); xerC (16S rRNA methyltransferase); coaE (dephospho-CoA kinase) -> DNA metabolic process
